EMBL GEMs Micromonospora sediminicola DSM 45794: Transport, Outer Membrane
Organism: Micromonospora sediminicola DSM 45794
6 reactions and 1 gene.
The model file names no subsystems; reactions are grouped by the subsystem or pathway that their identifiers have in BiGG, VMH, KEGG or MetaCyc, so a group may be only a fragment of its pathway.

1. 4-hydroxybenzaldehyde transport via diffusion (extracellular to periplasm)
   4-Hydroxybenzaldehyde [extracellular space] ⇌ 4-Hydroxybenzaldehyde [periplasm]

2. 4-hydroxyphenylacetate transport via diffusion (extracellular to periplasm)
   4-Hydroxyphenylacetate [extracellular space] ⇌ 4-Hydroxyphenylacetate [periplasm]
   Genes: WP_091574334.1

3. Inosine transport via diffusion (extracellular to periplasm)
   Inosine [extracellular space] ⇌ Inosine [periplasm]

4. Protoheme transport irreversible out via diffusion (periplasm to extracellular)
   Protoheme [periplasm] → Protoheme [extracellular space]

5. P Xylt1
   P-methyltoluene [extracellular space] ⇌ P-methyltoluene [periplasm]

6. Toluene  outer membrane porin transport
   Toluene [extracellular space] ⇌ Toluene [periplasm]